Pathway: Protein processing in endoplasmic reticulum - Magallana gigas (Pacific oyster)
KEGG pathway crg04141
Organism: Magallana gigas (Pacific oyster) (Eukaryotes > Animals > other Protostomes > Mollusks)
Projected from a reference pathway through KEGG orthologs, so not all of it need apply to this organism.
Class: Genetic Information Processing > Folding, sorting and degradation

The endoplasmic reticulum (ER) is a subcellular organelle where proteins are folded with the help of lumenal chaperones. Newly synthesized peptides enter the ER via the sec61 pore and are glycosylated. Correctly folded proteins are packaged into transport vesicles that shuttle them to the Golgi complex. Misfolded proteins are retained within the ER lumen in complex with molecular chaperones. Proteins that are terminally misfolded bind to BiP and are directed toward degradation through the proteasome in a process called ER-associated degradation (ERAD). Accumulation of misfolded proteins in the ER causes ER stress and activates a signaling pathway called the unfolded protein response (UPR). In certain severe situations, however, the protective mechanisms activated by the UPR are not sufficient to restore normal ER function and cells die by apoptosis.

Interactions and regulation (reference wiring, genes placed by orthology):
- Key: -> activation, -| inhibition, => induced expression, =| repressed expression, --- binding, -+- dissociation, ..> indirect effect, -/- lost interaction, ... state change.
- 105342784 [SEC13]/105331513 [SEC31] --- 105320203 [SEC23]/105329748 [SEC24]/105341221 [SEC24]; 105324323 [SAR1]/105341091 [SAR1]/117684733 [SAR1]
- 105332358 [PREB] -> 105324323 [SAR1]/105341091 [SAR1]/117684733 [SAR1]
- 105325728 [ERO1LB] -> 105341095 [PDIA1] group (105341095 [PDIA1], 105322320 [PDIA4], 105340803 [PDIA6], 105341388 [PDIA6], 105329061 [ERP29], 105329913 [TXNDC5])
- 105323381 [SVIP] -| 105330973 [UBXN6]/105340425 [UBXN8]/105328826 [NSFL1C]; 105328938 [NPLOC4]
- 105323381 [SVIP] --- 105326153 [VCP]
- 105330973 [UBXN6]/105340425 [UBXN8]/105328826 [NSFL1C] --- 105326153 [VCP]
- 105328938 [NPLOC4] --- 105326153 [VCP]; 105318722 [UFD1]
- 105344588 [EIF2AK3] -> 105339057 [EIF2S1] (phosphorylation)
- 105344157 [WFS1] -| 105326811 [ATF6B]
- 105321014 [ERN1] -> 105332371 [TRAF2]/105344264 [TRAF2]; 105332313 [XBP1]
- 105339236 [MAP2K7] -> 105338795 [JNK]

Genes:
- 105331294: mannosyl-oligosaccharide glucosidase [K01228; EC 3.2.1.106]
- 105330001: mannosyl-oligosaccharide 1,2-alpha-mannosidase IA isoform X2 [K01230; EC 3.2.1.113]
- 105344128: peptide-N(4)-(N-acetyl-beta- glucosaminyl)asparagine amidase isoform X1 [K01456; EC 3.5.1.52]
- 117680448: peptide-N(4)-(N-acetyl-beta- glucosaminyl)asparagine amidase-like isoform X1 [K01456; EC 3.5.1.52]
- 105326257: apoptosis regulator BAX [K02159]
- 105325178: S-phase kinase-associated protein 1 [K03094]
- 105332371: TNF receptor-associated factor 2 [K03173; EC 2.3.2.27]
- 105344264: TNF receptor-associated factor 2 [K03173; EC 2.3.2.27]
- 105339057: translation initiation factor 2 subunit 1 [K03237]
- 105322484: heat shock protein 68-like [K03283]
- 105334234: heat shock protein 70 B2 [K03283]
- 105334510: heat shock protein 68 [K03283]
- 105348304: heat shock protein 68 [K03283]
- 105348305: heat shock protein 68-like [K03283]
- 117680673: heat shock protein 68-like [K03283]
- 117684541: heat shock protein 68-like [K03283]
- 117686547: LOW QUALITY PROTEIN: heat shock 70 kDa protein cognate 4-like [K03283]
- 105325130: cullin-1 [K03347]
- 105317988: E3 ubiquitin-protein ligase RBX1 [K03868; EC 2.3.2.32]
- 105345989: heat shock protein 83-like [K04079]
- 117680291: heat shock protein 83-like [K04079]
- 105339236: dual specificity mitogen-activated protein kinase kinase 7 isoform X1 [K04431; EC 2.7.12.2]
- 105338795: stress-activated protein kinase JNK isoform X1 [K04440; EC 2.7.11.24]
- 105335023: ubiquilin-1 [K04523]
- 105340557: ubiquitin-conjugating enzyme E2 J2 [K04554; EC 2.3.2.23]
- 105343566: ubiquitin-conjugating enzyme E2 G2 [K04555; EC 2.3.2.23]
- 105335799: E3 ubiquitin-protein ligase parkin [K04556; EC 2.3.2.31]
- 105344405: translocon-associated protein subunit delta [K04571]
- 105328488: LOW QUALITY PROTEIN: neutral alpha-glucosidase AB [K05546; EC 3.2.1.207]
- 105317402: ubiquitin-conjugating enzyme E2 2 [K06689; EC 2.3.2.23]
- 105333673: ubiquitin-conjugating enzyme E2-17 kDa [K06689; EC 2.3.2.23]
- 105335778: ubiquitin-conjugating enzyme E2 D2B [K06689; EC 2.3.2.23]
- 105318855: dolichyl-diphosphooligosaccharide--protein glycosyltransferase subunit STT3B [K07151; EC 2.4.99.18]
- 105333050: dolichyl-diphosphooligosaccharide--protein glycosyltransferase subunit STT3A [K07151; EC 2.4.99.18]
- 105336925: membrane-bound transcription factor site-2 protease [K07765; EC 3.4.24.85]
- 105324323: GTP-binding protein SAR1 isoform X1 [K07953; EC 3.6.5.-]
- 105341091: GTP-binding protein SAR1 isoform X1 [K07953; EC 3.6.5.-]
- 117684733: GTP-binding protein SAR1-like isoform X1 [K07953; EC 3.6.5.-]
- 105344505: uncharacterized protein LOC105344505 precursor [K08054]
- 117680290: calnexin-like isoform X1 [K08054]
- 105346349: protein disulfide-isomerase A3 [K08056; EC 5.3.4.1]
- Crt (105336966): calreticulin precursor [K08057]
- 105329246: membrane-bound transcription factor site-1 protease isoform X1 [K08653; EC 3.4.21.112]
- 105321014: serine/threonine-protein kinase/endoribonuclease IRE1 isoform X1 [K08852; EC 2.7.11.1, 3.1.26.-]
- 105344588: eukaryotic translation initiation factor 2-alpha kinase 3 isoform X1 [K08860; EC 2.7.11.1]
- 105332313: LOW QUALITY PROTEIN: X-box-binding protein 1 [K09027]
- 105326811: cyclic AMP-dependent transcription factor ATF-6 beta-like [K09049]
- 105346081: protein transport protein Sec61 subunit beta isoform X1 [K09481]
- 105326385: heat shock 70 kDa protein 4 isoform X1 [K09485]
- 105325010: hypoxia up-regulated protein 1 isoform X1 [K09486]
- 105323261: LOW QUALITY PROTEIN: endoplasmic reticulum chaperone BiP [K09490; EC 5.6.1.10]
- 105340370: 78 kDa glucose-regulated protein precursor [K09490; EC 5.6.1.10]
- 105348461: endoplasmic reticulum chaperone BiP [K09490; EC 5.6.1.10]
- 105319990: dnaJ homolog subfamily A member 1 [K09502]
- 117686926: dnaJ homolog subfamily A member 1-like [K09502]
- 117692504: dnaJ homolog subfamily A member 2 [K09503]
- 105330614: uncharacterized protein isoform X2 [K09507]
- 105339435: dnaJ homolog subfamily B member 11 [K09517]
- 105347055: dnaJ homolog subfamily B member 14 [K09518]
- 105337306: dnaJ homolog subfamily C member 1 [K09521]
- 105330898: dnaJ homolog subfamily C member 3 [K09523]
- 105322692: dnaJ homolog subfamily C member 5 isoform X1 [K09525]
- 105343574: dnaJ homolog subfamily C member 10 isoform X1 [K09530; EC 1.8.4.-]
- 105333774: translocation protein SEC63 homolog isoform X1 [K09540]
- 105328795: heat shock protein hsp-16.2 [K09542]
- 105334567: BAG family molecular chaperone regulator 1 isoform X1 [K09555]
- 105340315: BAG family molecular chaperone regulator 2 [K09556]
- 105334775: E3 ubiquitin-protein ligase CHIP [K09561; EC 2.3.2.27]
- 105347317: hsp70-binding protein 1 [K09562]
- 105341095: protein disulfide-isomerase [K09580; EC 5.3.4.1]
- 105322320: protein disulfide-isomerase A4 isoform X1 [K09582; EC 5.3.4.1]
- 105340803: probable protein disulfide-isomerase A6 [K09584; EC 5.3.4.1]
- 105341388: protein disulfide-isomerase A6 isoform X1 [K09584; EC 5.3.4.1]
- 105329061: endoplasmic reticulum resident protein 29 [K09586]
- 105337929: protein ERGIC-53 [K10080]
- 105331081: vesicular integral-membrane protein VIP36 [K10082]
- 117690558: vesicular integral-membrane protein VIP36-like [K10082]
- 105342555: ER degradation enhancer, mannosidase alpha-like 1 [K10084]
- 105341413: ER degradation enhancer, mannosidase alpha-like 2 [K10085]
- 105326395: ER degradation enhancer, mannosidase alpha-like 3 [K10086]
- 105340656: protein OS-9 [K10088]
- 105331137: F-box only protein 6 [K10100]
- 105330141: ubiquitin-conjugating enzyme E2 G1 [K10575; EC 2.3.2.23]
- 105328208: BUB3-interacting and GLEBS motif-containing protein ZNF207 [K10578; EC 2.3.2.23]
- 105334466: ubiquitin conjugation factor E4 B [K10597; EC 2.3.2.27]
- 105343343: LOW QUALITY PROTEIN: E3 ubiquitin-protein ligase synoviolin [K10601; EC 2.3.2.27]
- 105329658: E3 ubiquitin-protein ligase AMFR [K10636; EC 2.3.2.36]
- 105321108: LOW QUALITY PROTEIN: E3 ubiquitin-protein ligase MARCHF6-like [K10661; EC 2.3.2.27]
- 105324968: E3 ubiquitin-protein ligase RNF185-like [K10666; EC 2.3.2.27]
- 105347475: UV excision repair protein RAD23 homolog B [K10839]
- 105317754: protein transport protein Sec61 subunit alpha [K10956]
- 105325728: ERO1-like protein beta [K10976; EC 1.8.4.-]
- 105324912: Derlin-1 [K11519]
- 105347543: UDP-glucose:glycoprotein glucosyltransferase 1 isoform X1 [K11718; EC 2.4.1.-]
- 105327996: ataxin-3 [K11863; EC 3.4.22.-]
- 105331600: translocation protein SEC62 [K12275]
- 105342515: dolichyl-diphosphooligosaccharide---protein glycosyltransferase subunit 1 (ribophorin I) [K12666]
- 105337540: dolichyl-diphosphooligosaccharide---protein glycosyltransferase subunit 2 (ribophorin II) [K12667]
- 105346120: dolichyl-diphosphooligosaccharide---protein glycosyltransferase subunit DDOST/WBP1 [K12670]
- 105328588: translocon-associated protein subunit alpha [K13249]
- 117692798: translocon-associated protein subunit alpha-like [K13249]
- 105327252: translocon-associated protein subunit beta [K13250]
- 105345701: translocon-associated protein subunit gamma [K13251]
- 105326153: transitional endoplasmic reticulum ATPase [K13525]
- 105345855: ubiquitin thioesterase OTU1 [K13719; EC 3.1.2.-]
- 105329913: thioredoxin domain-containing protein 5 [K13984; EC 5.3.4.1]
- 105333927: Derlin-2/3 [K13989]
- 105329338: ribosome-binding protein 1 [K14000]
- 105346838: nucleotide exchange factor SIL1 [K14001]
- 105332358: prolactin regulatory element-binding protein [K14003]
- 105342784: protein SEC13 homolog [K14004]
- 105331513: protein transport protein Sec31A isoform X1 [K14005]
- 105320203: protein transport protein Sec23A isoform X1 [K14006]
- 105329748: protein transport protein Sec24A isoform X1 [K14007]
- 105341221: protein transport protein Sec24C isoform X1 [K14007]
- 105341763: endoplasmic reticulum lectin 1 [K14008]
- 105325513: translocating chain-associated membrane protein 1 [K14010]
- 105330973: UBX domain-containing protein 6 [K14011]
- 105328826: NSFL1 cofactor p47 [K14012]
- 105323381: small VCP/p97-interacting protein [K14014]
- 105328938: nuclear protein localization protein 4 [K14015]
- 105318722: ubiquitin fusion degradation protein 1 [K14016]
- 105325113: phospholipase A-2-activating protein [K14018]
- 105344157: wolfamin [K14020]
- 105336915: bcl-2 homologous antagonist/killer [K14021]
- 105344351: selenoprotein S [K14025]
- 105345138: SEL1 protein [K14026]
- 117681491: dolichyl-diphosphooligosaccharide---protein glycosyltransferase subunit MAGT1/TUSC3 [K19478]
- 105334865: endoplasmic reticulum mannosyl-oligosaccharide 1,2-alpha-mannosidase isoform X1 [K23741; EC 3.2.1.209]
- 105340425: UBX domain-containing protein 8 [K24351]
- 105340372: oligosaccharyltransferase complex subunit OSTC [K26501]
- 136271196: transmembrane protein 258 [K26502]
- 105324099: dolichyl-diphosphooligosaccharide--protein glycosyltransferase subunit KCP2 [K28202]
